# Vitamin B6 metabolism - Parabacteroides faecis
KEGG pathway pfai00750
Organism: Parabacteroides faecis (Prokaryotes > Bacteria > Bacteroidota > Parabacteroides)
Projected from a reference pathway through KEGG orthologs, so not all of it need apply to this organism.
Class: Metabolism > Metabolism of cofactors and vitamins

## Reactions
  4-Phospho-D-erythronate <=> 2-Oxo-3-hydroxy-4-phosphobutanoate. 4-Phospho-D-erythronate + NAD+ <=> 2-Oxo-3-hydroxy-4-phosphobutanoate + NADH + H+ (R04210, EC 1.1.1.290). Catalysed by erythronate-4-phosphate dehydrogenase: pdxB (NXY11_20255).
  2-Oxo-3-hydroxy-4-phosphobutanoate <=> O-Phospho-4-hydroxy-L-threonine. O-Phospho-4-hydroxy-L-threonine + 2-Oxoglutarate <=> 2-Oxo-3-hydroxy-4-phosphobutanoate + L-Glutamate (R05085, EC 2.6.1.52). Catalysed by phosphoserine aminotransferase: serC (NXY11_12655).
  3-Amino-2-oxopropyl phosphate => Pyridoxine phosphate. 3-Amino-2-oxopropyl phosphate + 1-Deoxy-D-xylulose 5-phosphate <=> Pyridoxine phosphate + Orthophosphate + 2 H2O (R05838, EC 2.6.99.2). Catalysed by pyridoxine 5-phosphate synthase: NXY11_12835.
  O-Phospho-4-hydroxy-L-threonine => 4-Hydroxy-L-threonine. O-Phospho-4-hydroxy-L-threonine + H2O <=> 4-Hydroxy-L-threonine + Orthophosphate (R05086, EC 4.2.3.1). Catalysed by threonine synthase: thrC (NXY11_03850).
  Pyridoxal => Pyridoxal phosphate. ATP + Pyridoxal <=> ADP + Pyridoxal phosphate (R00174, EC 2.7.1.35). Catalysed by pyridoxine kinase: NXY11_04115.
  Pyridoxine => Pyridoxine phosphate. ATP + Pyridoxine <=> ADP + Pyridoxine phosphate (R01909, EC 2.7.1.35). Catalysed by pyridoxine kinase: NXY11_04115.
  Pyridoxamine => Pyridoxamine phosphate. ATP + Pyridoxamine <=> ADP + Pyridoxamine phosphate (R02493, EC 2.7.1.35). Catalysed by pyridoxine kinase: NXY11_04115.
